Cofactor and Prosthetic Group Biosynthesis in Bacillus novalis FJAT 14227
Subsystem of EMBL GEMs Bacillus novalis FJAT 14227, a genome-scale metabolic model of Bacillus novalis FJAT 14227. It holds 106 reactions and 99 genes.
The model file names no subsystems; reactions are grouped by the subsystem or pathway that their identifiers have in BiGG, VMH, KEGG or MetaCyc, so a group may be only a fragment of its pathway.

- Apoprotein + CoA -> Acyl carrier protein + H+ + Adenosine 3',5'-bisphosphate in the cytosol. Acyl-carrier protein synthase (EC 2.7.8.7), encoded by WP_066095264.1.
- Chorismate + L-Glutamine -> 4-amino-4-deoxychorismate + L-Glutamate in the cytosol. 4-amino-4-deoxychorismate synthase (EC 2.6.1.85), encoded by WP_082804994.1.
- 4-amino-4-deoxychorismate -> 4-Aminobenzoate + H+ + Pyruvate in the cytosol. 4-aminobenzoate synthase (EC 4.1.3.38), encoded by WP_066090353.1 or WP_082804994.1.
- 4-Aminobenzoate + 6-hydroxymethyl-dihydropterin pyrophosphate -> Dihydropteroate + Diphosphate in the cytosol. Dihydropteroate synthase (EC 2.5.1.15), encoded by WP_066094586.1.
- ATP + Dihydropteroate + L-Glutamate -> ADP + 7,8-Dihydrofolate + H+ + Phosphate in the cytosol. Dihydrofolate synthase (EC 6.3.2.17), encoded by WP_066090550.1.
- 7,8-Dihydrofolate + H+ + NADPH <-> NADP+ + 5,6,7,8-Tetrahydrofolate in the cytosol. Dihydrofolate reductase (EC 1.5.1.3), encoded by WP_066089018.1 or WP_066148186.1.
- Glyceraldehyde 3-phosphate + H+ + Pyruvate -> CO2 + 1-deoxy-D-xylulose 5-phosphate in the cytosol. 1-deoxy-D-xylulose 5-phosphate synthase (EC 2.2.1.7), encoded by WP_066089666.1.
- 1-deoxy-D-xylulose 5-phosphate + H+ + NADPH -> 2-C-methyl-D-erythritol 4-phosphate + NADP+ in the cytosol. 1-deoxy-D-xylulose reductoisomerase (EC 1.1.1.267), encoded by WP_066085353.1.
- 2-C-methyl-D-erythritol 4-phosphate + CTP + H+ -> 4-(cytidine 5'-diphospho)-2-C-methyl-D-erythritol + Diphosphate in the cytosol. 2-C-methyl-D-erythritol 4-phosphate cytidylyltransferase (EC 2.7.7.60), encoded by WP_066094623.1.
- 4-(cytidine 5'-diphospho)-2-C-methyl-D-erythritol + ATP -> 2-phospho-4-(cytidine 5'-diphospho)-2-C-methyl-D-erythritol + ADP + H+ in the cytosol. 4-(cytidine 5'-diphospho)-2-C-methyl-D-erythritol kinase (EC 2.7.1.148), encoded by WP_066094499.1.
- 2-phospho-4-(cytidine 5'-diphospho)-2-C-methyl-D-erythritol -> 2-C-methyl-D-erythritol 2,4-cyclodiphosphate + CMP in the cytosol. 2-C-methyl-D-erythritol 2,4-cyclodiphosphate synthase (EC 4.6.1.12), encoded by WP_066094625.1.
- 2-C-methyl-D-erythritol 2,4-cyclodiphosphate + NADH -> 1-hydroxy-2-methyl-2-(E)-butenyl 4-diphosphate + H2O + NAD+ in the cytosol. 2C-methyl-D-erythritol 2,4 cyclodiphosphate dehydratase, encoded by WP_066088410.1 or WP_066090111.1.
- H+ + 1-hydroxy-2-methyl-2-(E)-butenyl 4-diphosphate + NADH -> Dimethylallyl diphosphate + H2O + NAD+ in the cytosol. 1-hydroxy-2-methyl-2-(E)-butenyl 4-diphosphate reductase (dmpp) (EC 1.17.1.2), encoded by WP_066089338.1 or WP_066090150.1.
- Dimethylallyl diphosphate + Isopentenyl diphosphate -> Geranyl diphosphate + Diphosphate in the cytosol. Dimethylallyltranstransferase (EC 2.5.1.1), encoded by WP_066089669.1 or WP_066096568.1.
- Geranyl diphosphate + Isopentenyl diphosphate -> Farnesyl diphosphate + Diphosphate in the cytosol. Geranyltranstransferase (EC 2.5.1.10), encoded by WP_066089669.1 or WP_066096568.1.
- Farnesyl diphosphate + 5 Isopentenyl diphosphate -> All-trans-Octaprenyl diphosphate + 5 Diphosphate in the cytosol. Octaprenyl pyrophosphate synthase (EC 2.5.1.90), no gene assigned.
- 1,4-Dihydroxy-2-naphthoate + All-trans-Octaprenyl diphosphate -> 2-Demethylmenaquinone 8 + CO2 + H+ + Diphosphate in the cytosol. 1,4-dihydroxy-2-naphthoate octaprenyltransferase, no gene assigned.
- 2-Demethylmenaquinone 8 + S-Adenosyl-L-methionine -> S-Adenosyl-L-homocysteine + H+ + Menaquinone 8 in the cytosol. S-adenosylmethione:2-demethylmenaquinone methyltransferase, encoded by WP_066088479.1.
- Isopentenyl diphosphate <-> Dimethylallyl diphosphate in the cytosol. Isopentenyl-diphosphate D-isomerase (EC 5.3.3.2), encoded by WP_066089336.1.
- H+ + 1-hydroxy-2-methyl-2-(E)-butenyl 4-diphosphate + NADH -> H2O + Isopentenyl diphosphate + NAD+ in the cytosol. 1-hydroxy-2-methyl-2-(E)-butenyl 4-diphosphate reductase (ipdp) (EC 1.17.1.2), encoded by WP_066089338.1 or WP_066090150.1.
- ATP + L-Glutamate + TRNA (Glu) -> AMP + L-Glutamyl-tRNA(Glu) + Diphosphate in the cytosol. Glutamyl-tRNA synthetase (EC 6.1.1.24), encoded by WP_066094631.1.
- L-Glutamyl-tRNA(Glu) + H+ + NADPH -> L-Glutamate 1-semialdehyde + NADP+ + TRNA (Glu) in the cytosol. Glutamyl-tRNA reductase (EC 1.2.1.70), encoded by WP_066090579.1.
- L-Glutamate 1-semialdehyde <-> 5-Amino-4-oxopentanoate in the cytosol. Glutamate-1-semialdehyde aminotransferase (EC 5.4.3.8), encoded by WP_066083838.1 or WP_066090564.1.
- 2 5-Amino-4-oxopentanoate -> H+ + 2 H2O + Porphobilinogen in the cytosol. Porphobilinogen synthase (EC 4.2.1.24), encoded by WP_066090567.1.
- H2O + 4 Porphobilinogen -> Hydroxymethylbilane + 4 Ammonium in the cytosol. Hydroxymethylbilane synthase (EC 4.3.1.8), encoded by WP_066090573.1.
- Hydroxymethylbilane -> H2O + Uroporphyrinogen III in the cytosol. Uroporphyrinogen-III synthase (EC 4.2.1.75), encoded by WP_066090571.1.
- 2 S-Adenosyl-L-methionine + Uroporphyrinogen III -> 2 S-Adenosyl-L-homocysteine + Dihydrosirohydrochlorin + H+ in the cytosol. Uroporphyrinogen methyltransferase (EC 2.1.1.107), encoded by WP_066090571.1.
- Dihydrosirohydrochlorin + NAD+ -> H+ + NADH + Sirohydrochlorin in the cytosol. Sirohydrochlorin dehydrogenase (NAD) (EC 1.3.1.76), encoded by WP_066095553.1.
- Fe2+ + Sirohydrochlorin -> 3 H+ + Siroheme in the cytosol. Sirohydrochlorin ferrochelatase (EC 4.99.1.4), encoded by WP_066095553.1.
- 4 H+ + Uroporphyrinogen III -> 4 CO2 + Coproporphyrinogen III in the cytosol. Uroporphyrinogen decarboxylase (uroporphyrinogen III) (EC 4.1.1.37), encoded by WP_066084180.1.
- Coproporphyrinogen III + 2 H+ + O2 -> 2 CO2 + 2 H2O + Protoporphyrinogen IX in the cytosol. Coproporphyrinogen oxidase (O2 required) (EC 1.3.3.3), encoded by WP_066084112.1 or WP_066090249.1.
- 1.5 O2 + Protoporphyrinogen IX -> 3 H2O + Protoporphyrin in the cytosol. Protoporphyrinogen oxidase (aerobic) (EC 1.3.3.4), encoded by WP_066084184.1 or WP_066093924.1.
- Fe2+ + Protoporphyrin -> 2 H+ + Protoheme in the cytosol. Ferrochelatase (EC 4.99.1.1), no gene assigned.
- 2-Demethylmenaquinol 8 + S-Adenosyl-L-methionine -> S-Adenosyl-L-homocysteine + H+ + Menaquinol 8 in the cytosol. S-adenosylmethione:2-demthylmenaquinole methyltransferase (menaquinone 8) (EC 2.1.1.163), encoded by WP_066088479.1.
- 5-Amino-6-(5'-phosphoribosylamino)uracil + H+ + NADPH -> 5-Amino-6-(5'-phosphoribitylamino)uracil + NADP+ in the cytosol. 5-amino-6-(5-phosphoribosylamino)uracil reductase (EC 1.1.1.193), encoded by WP_066094994.1.
- 5-Amino-6-(5'-phosphoribitylamino)uracil + H2O -> 4-(1-D-Ribitylamino)-5-aminouracil + Phosphate in the cytosol. Pyrimidine phosphatase (EC 3.1.3.-), no gene assigned.
- 4-(1-D-Ribitylamino)-5-aminouracil + 3,4-dihydroxy-2-butanone 4-phosphate -> 6,7-Dimethyl-8-(1-D-ribityl)lumazine + 2 H2O + Phosphate in the cytosol. Riboflavin synthase (EC 2.5.1.78), encoded by WP_066094997.1 and WP_066095003.1.
- 2 6,7-Dimethyl-8-(1-D-ribityl)lumazine -> 4-(1-D-Ribitylamino)-5-aminouracil + Riboflavin in the cytosol. Riboflavin synthase (EC 2.5.1.9), encoded by WP_066094997.1 and WP_066095003.1.
- ATP + Riboflavin -> ADP + FMN + H+ in the cytosol. Riboflavin kinase (EC 2.7.1.26), encoded by WP_066082942.1 or WP_066085373.1 or WP_066092757.1 or WP_066094913.1 or WP_066097035.1.
- ATP + FMN + H+ -> FAD + Diphosphate in the cytosol. FMN adenylyltransferase (EC 2.7.7.2), encoded by WP_066082942.1 or WP_066085373.1 or WP_066092757.1 or WP_066097035.1.
- FMN + H+ + NADH -> Reduced FMN + NAD+ in the cytosol. FMN reductase (EC 1.5.1.42), encoded by WP_066083691.1 or WP_066086949.1.
- FMN + H+ + NADPH -> Reduced FMN + NADP+ in the cytosol. FMN reductase (EC 1.5.1.39), encoded by WP_066083691.1.
- L-Aspartate + H+ -> Beta-Alanine + CO2 in the cytosol. Aspartate 1-decarboxylase (EC 4.1.1.15), encoded by WP_066089226.1.
- Beta-Alanine + ATP + (R)-Pantoate -> AMP + H+ + (R)-Pantothenate + Diphosphate in the cytosol. Pantothenate synthase (EC 6.3.2.1), encoded by WP_066089229.1.
- ATP + (R)-Pantothenate -> D-4'-Phosphopantothenate + ADP + H+ in the cytosol. Pantothenate kinase (EC 2.7.1.33), encoded by WP_066094568.1.
- L-Aspartate + O2 -> H+ + Hydrogen peroxide + Iminoaspartate in the cytosol. L-aspartate oxidase (EC 1.4.3.16), encoded by WP_066082857.1.
- Dihydroxyacetone phosphate + Iminoaspartate -> 2 H2O + Phosphate + Quinolinate in the cytosol. Quinolinate synthase (EC 2.5.1.72), encoded by WP_066082861.1.
- 2 H+ + 5-Phospho-alpha-D-ribose 1-diphosphate + Quinolinate -> CO2 + Nicotinate D-ribonucleotide + Diphosphate in the cytosol. Nicotinate-nucleotide diphosphorylase (carboxylating) (EC 2.4.2.19), encoded by WP_066082859.1.
- ATP + Cobinamide + H+ <-> Adenosyl cobinamide + Inorganic triphosphate in the cytosol. Cobinamide adenyltransferase (EC 2.5.1.17), encoded by WP_066087799.1.
- ATP + Cob(I)alamin + H+ <-> Adenosylcobalamin + Inorganic triphosphate in the cytosol. Cob(I)alamin adenosyltransferase (EC 2.5.1.17), encoded by WP_066087799.1.
- ATP + Cobinamide + H2O -> Adenosyl cobinamide + Phosphate + Diphosphate in the cytosol. Cobinamide adenyltransferase, encoded by WP_066087799.1.
- ATP + Cob(I)alamin + H2O -> Adenosylcobalamin + Phosphate + Diphosphate in the cytosol. Cob(I)alamin adenosyltransferase (EC 2.5.1.17), encoded by WP_066087799.1.
- GTP + H2O -> Cyclic pyranopterin monophosphate + Diphosphate in the cytosol. Cyclic pyranopterin monophosphate synthase (EC 4.1.99.18), no gene assigned.
- Cyclic pyranopterin monophosphate + Cu2+ + 2 MoaD Protein with thiocarboxylate -> 5 H+ + 2 MoaD Protein with carboxylate + Molybdopterin in the cytosol. Molybdopterin synthase, encoded by WP_066094049.1 and WP_066097138.1.
- ATP + H+ + MoaD Protein with carboxylate -> MoaD Protein with bound AMP + Diphosphate in the cytosol. Molybdopterin synthase sulfurylase, encoded by WP_066094044.1.
- IscS with bound sulfur + MoaD Protein with bound AMP + NADH -> AMP + IscS sulfur acceptor protein + MoaD Protein with thiocarboxylate + NAD+ in the cytosol. MoaD sulfuration (nadh, assumed), encoded by WP_066090377.1 and WP_066094049.1.
- L-Cysteine + IscS sulfur acceptor protein -> L-Alanine + IscS with bound sulfur in the cytosol. ISC Cysteine desulfuration, encoded by WP_066090377.1.
- ATP + H+ + Molybdopterin -> Adenylated molybdopterin + Diphosphate in the cytosol. Molybdopterin adenylyltransferase (EC 2.7.7.75), encoded by WP_066090804.1.
- Molybdenum cofactor + Adenylated molybdopterin -> AMP + Bis-molybdenum cofactor + Cu2+ in the cytosol. Bis-molybdenum cofactor synthase, encoded by WP_066084328.1 or WP_066094054.1.
- Bis-molybdenum cofactor + GTP + H+ -> Bis-molybdopterin mono-guanine dinucleotide + Diphosphate in the cytosol. Bis-molybdopterin guanine dinucleotide synthase (single GDP), encoded by WP_066094074.1.
- Bis-molybdopterin mono-guanine dinucleotide + GTP + H+ -> Bis-molybdopterin guanine dinucleotide + Diphosphate in the cytosol. Bis-molybdopterin guanine dinucleotide synthase, encoded by WP_066094074.1.
- 2 H+ + Molybdate + Adenylated molybdopterin -> AMP + Cu2+ + H2O + Molybdenum cofactor in the cytosol. Molybdenum cofactor synthase, encoded by WP_066084328.1 or WP_066094054.1.
- D-Ribulose 5-phosphate -> 3,4-dihydroxy-2-butanone 4-phosphate + Formate + H+ in the cytosol. 3,4-Dihydroxy-2-butanone-4-phosphate synthase (EC 4.1.99.12), encoded by WP_066095000.1.
- ATP + GDP -> AMP + H+ + Guanosine 3',5'-bis(diphosphate) in the cytosol. GDP diphosphokinase (EC 2.7.6.5), encoded by WP_066082958.1.
- H2O + Guanosine 3',5'-bis(diphosphate) -> GDP + Diphosphate in the cytosol. Guanosine-3',5'-bis(diphosphate) 3'-diphosphatase (EC 3.1.7.2), encoded by WP_066082958.1.
- Oxidized glutathione + H+ + NADPH <-> 2 Reduced glutathione + NADP+ in the cytosol. Glutathione oxidoreductase (EC 1.8.1.7), no gene assigned.
- GTP + H2O -> 2-Amino-4-hydroxy-6-(erythro-1,2,3-trihydroxypropyl)dihydropteridine triphosphate + Formate + H+ in the cytosol. GTP cyclohydrolase I (EC 3.5.4.16), encoded by WP_024029901.1 or WP_066089315.1.
- 2-Amino-4-hydroxy-6-(erythro-1,2,3-trihydroxypropyl)dihydropteridine triphosphate + H2O -> Dihydroneopterin monophosphate + H+ + Diphosphate in the cytosol. Dihydroneopterin triphosphate pyrophosphatase (EC 3.6.1.67), encoded by WP_066083455.1 or WP_066089397.1 or WP_082804992.1.
- Dihydroneopterin monophosphate + H2O -> Dihydroneopterin + Phosphate in the cytosol. Dihydroneopterin monophosphate dephosphorylase (EC 3.6.1.-), encoded by WP_066082725.1 or WP_066089397.1 or WP_082804992.1.
- Dihydroneopterin <-> 6-hydroxymethyl dihydropterin + Glycolaldehyde in the cytosol. Dihydroneopterin aldolase reversible (EC 4.1.2.25), encoded by WP_066094965.1.
- 6-hydroxymethyl dihydropterin + ATP -> 6-hydroxymethyl-dihydropterin pyrophosphate + AMP + H+ in the cytosol. 6-hydroxymethyl-dihydropterin pyrophosphokinase (EC 2.7.6.3), no gene assigned.
- ATP + GTP -> AMP + Guanosine 3'-diphosphate 5'-triphosphate + H+ in the cytosol. GTP diphosphokinase (EC 2.7.6.5), encoded by WP_066082958.1 or WP_066084488.1 or WP_066090412.1.
- Guanosine 3'-diphosphate 5'-triphosphate + H2O -> GTP + Diphosphate in the cytosol. Guanosine 3'-diphosphate 5'-triphosphate 3'-diphosphatase (EC 3.1.7.2), encoded by WP_066082958.1.
- 4-Methyl-5-(2-hydroxyethyl)-thiazole + ATP -> 4-Methyl-5-(2-phosphoethyl)-thiazole + ADP + H+ in the cytosol. Hydroxyethylthiazole kinase (EC 2.7.1.50), encoded by WP_066086357.1.
- 2-Methyl-4-amino-5-hydroxymethylpyrimidine diphosphate + 4-Methyl-5-(2-phosphoethyl)-thiazole + H+ -> Diphosphate + Thiamin monophosphate in the cytosol. Thiamine-phosphate diphosphorylase (EC 2.5.1.3), encoded by WP_066086364.1.
- ATP + Thiamin monophosphate -> ADP + Thiamine diphosphate in the cytosol. Thiamine-phosphate kinase (EC 2.7.4.16), no gene assigned.
- H2O + Thiamine diphosphate -> H+ + Phosphate + Thiamin monophosphate in the cytosol. Thiamin pyrophosphatase (EC 3.6.1.15), encoded by WP_066096144.1.
- 4-Amino-5-hydroxymethyl-2-methylpyrimidine + ATP -> 4-Amino-2-methyl-5-phosphomethylpyrimidine + ADP + H+ in the cytosol. Hydroxymethylpyrimidine kinase (ATP) (EC 2.7.1.49), encoded by WP_066086360.1 or WP_066094077.1.
- 4-Amino-2-methyl-5-phosphomethylpyrimidine + ATP -> 2-Methyl-4-amino-5-hydroxymethylpyrimidine diphosphate + ADP in the cytosol. Phosphomethylpyrimidine kinase (EC 2.7.4.7), encoded by WP_066086360.1 or WP_066094077.1.
- 2-Methyl-4-amino-5-hydroxymethylpyrimidine diphosphate + H2O -> 4-Amino-2-methyl-5-phosphomethylpyrimidine + H+ + Phosphate in the cytosol. 2-Methyl-4-amino-5-hydroxymethylpyrimidine diphosphatase, encoded by WP_066086057.1 or WP_066096144.1.
- Chorismate <-> Isochorismate in the cytosol. Isochorismate synthase (EC 5.4.4.2), encoded by WP_066091117.1.
- 3-Methyl-2-oxobutanoate + H2O + 5,10-Methylenetetrahydrofolate -> 2-Dehydropantoate + 5,6,7,8-Tetrahydrofolate in the cytosol. 3-methyl-2-oxobutanoate hydroxymethyltransferase (EC 2.1.2.11), encoded by WP_066089231.1.
- 2-Dehydropantoate + H+ + NADPH -> NADP+ + (R)-Pantoate in the cytosol. 2-dehydropantoate 2-reductase (EC 1.1.1.169), encoded by WP_066085064.1 or WP_066086505.1.
- H2O + NAD+ -> AMP + 2 H+ + NMN in the cytosol. NAD diphosphatase (EC 3.6.1.9), encoded by WP_066095528.1.
- ATP + H+ + NMN -> NAD+ + Diphosphate in the cytosol. Nicotinamide-nucleotide adenylyltransferase (EC 2.7.7.18), encoded by WP_066090291.1.
- ATP + NAD+ -> ADP + H+ + NADP+ in the cytosol. NAD kinase (EC 2.7.1.23), encoded by WP_066084493.1.
- H2O + NAD+ -> ADPribose + H+ + Nicotinamide in the cytosol. NAD nucleosidase (EC 3.5.1.-), no gene assigned.
- H2O + Nicotinamide -> Nicotinate + Ammonium in the cytosol. Nicotinamidase (EC 3.5.1.19), encoded by WP_066082950.1 or WP_066095617.1.
- ATP + Deamino-NAD+ + Ammonium -> AMP + H+ + NAD+ + Diphosphate in the cytosol. NAD synthase (nh3) (EC 6.3.1.5), encoded by WP_066091543.1.
- N-((R)-4-Phosphopantothenoyl)-L-cysteine + H+ -> CO2 + Pantetheine 4'-phosphate in the cytosol. Phosphopantothenoylcysteine decarboxylase (EC 4.1.1.36), encoded by WP_066085209.1.
- ATP + H+ + Pantetheine 4'-phosphate -> Dephospho-CoA + Diphosphate in the cytosol. Pantetheine-phosphate adenylyltransferase (EC 2.7.7.3), encoded by WP_066085029.1.
- ATP + Dephospho-CoA -> ADP + CoA + H+ in the cytosol. Dephospho-CoA kinase (EC 2.7.1.24), encoded by WP_066090725.1.
- ATP + N Ribosylnicotinamide C11H15N2O5 -> ADP + H+ + NMN in the cytosol. Ribosylnicotinamide kinase (EC 2.7.1.22), encoded by WP_066087897.1.
- 2-Succinyl-6-hydroxy-2,4-cyclohexadiene-1-carboxylate -> H2O + O-Succinylbenzoate in the cytosol. O-succinylbenzoate-CoA synthase (EC 4.2.1.113), encoded by WP_066091101.1.
- ATP + CoA + O-Succinylbenzoate -> AMP + Diphosphate + O-Succinylbenzoyl-CoA in the cytosol. O-succinylbenzoate-CoA ligase (EC 6.2.1.26), encoded by WP_066091104.1.
- H+ + O-Succinylbenzoyl-CoA -> 1,4-dihydroxy-2-napthoyl-CoA + H2O in the cytosol. 1,4-dihydroxy-2-napthoyl-CoA synthase, encoded by WP_066088029.1.
- 1,4-dihydroxy-2-napthoyl-CoA + H2O -> CoA + 1,4-Dihydroxy-2-naphthoate + H+ in the cytosol. 1,4-dihydroxy-2-napthoyl-CoA thioesterase, encoded by WP_082804990.1.
- O-Succinylbenzoyl-CoA -> CoA + 1,4-Dihydroxy-2-naphthoate in the cytosol. Naphthoate synthase (EC 4.1.3.36), encoded by WP_066088029.1 or WP_066091108.1.
- 2 [4Fe-4S] iron-sulfur cluster + 2 H+ + Hydrogen peroxide -> 2 [3Fe-4S] damaged iron-sulfur cluster + 2 Fe3+ + 2 H2O in the cytosol. Iron-sulfur cluster damage (peroxide, spontaneous), spontaneous (no gene).
- [3Fe-4S] damaged iron-sulfur cluster + Fe2+ -> [4Fe-4S] iron-sulfur cluster in the cytosol. Iron-sulfur cluster repair, encoded by WP_066084326.1 or WP_066084777.1.
- H2O + Pyridoxamine 5'-phosphate -> Phosphate + Pyridoxamine in the cytosol. Hypothetical enyme (EC 3.1.3.74), encoded by WP_066091443.1.
- ATP + Pyridoxamine -> ADP + H+ + Pyridoxamine 5'-phosphate in the cytosol. Pyridoxamine kinase (EC 2.7.1.35), no gene assigned.
- H2O + Pyridoxine 5'-phosphate -> Phosphate + Pyridoxine in the cytosol. Pyridoxine 5-phosphate phosphatase (EC 3.1.3.74), encoded by WP_066084312.1 or WP_066091443.1.
- ATP + Pyridoxine -> ADP + H+ + Pyridoxine 5'-phosphate in the cytosol. Pyridoxine kinase (EC 2.7.1.35), no gene assigned.
- ATP + Pyridoxal -> ADP + H+ + Pyridoxal 5'-phosphate in the cytosol. Pyridoxal kinase (EC 2.7.1.35), no gene assigned.
- H2O + Pyridoxal 5'-phosphate -> Phosphate + Pyridoxal in the cytosol. Pyridoxal 5-phosphate phosphatase (EC 3.1.3.74), encoded by WP_066083029.1 or WP_066084312.1 or WP_066086057.1 or WP_066091443.1.

Genes: WP_066086057.1, WP_066096144.1, WP_066095264.1, WP_066090353.1, WP_082804994.1, WP_066088479.1, WP_066094994.1, WP_066089226.1, WP_066082857.1, WP_066084328.1, WP_066094054.1, WP_066094074.1, WP_066087799.1, WP_066094499.1, WP_066084112.1, WP_066090249.1, WP_066095000.1, WP_066089018.1, WP_066148186.1, WP_066090550.1, WP_066088029.1, WP_082804990.1, WP_066094965.1, WP_066094586.1, WP_066089669.1, WP_066096568.1, WP_066089338.1, WP_066090150.1, WP_066082725.1, WP_066089397.1, WP_082804992.1, WP_066083455.1, WP_066090725.1, WP_066085064.1, WP_066086505.1, WP_066085353.1, WP_066089666.1, WP_066084326.1, WP_066084777.1, WP_066082942.1, WP_066085373.1, WP_066092757.1, WP_066097035.1, WP_066083691.1, WP_066086949.1, WP_066083838.1, WP_066090564.1, WP_066082958.1, WP_066090579.1, WP_066094631.1, WP_024029901.1, WP_066089315.1, WP_066084488.1, WP_066090412.1, WP_066086357.1, WP_066090573.1, WP_066086360.1, WP_066094077.1, WP_066091443.1, WP_066091117.1, WP_066090377.1, WP_066089336.1, WP_066088410.1, WP_066090111.1, WP_066094625.1, WP_066094623.1, WP_066094049.1, WP_066089231.1, WP_066090804.1, WP_066097138.1, WP_066094044.1, WP_066095528.1, WP_066084493.1, WP_066091543.1, WP_066090291.1, WP_066082950.1, WP_066095617.1, WP_066082859.1, WP_066091108.1, WP_066089229.1, WP_066084312.1, WP_066094568.1, WP_066090567.1, WP_066085209.1, WP_066084184.1, WP_066093924.1, WP_066085029.1, WP_066083029.1, WP_066082861.1, WP_066094913.1, WP_066094997.1, WP_066095003.1, WP_066087897.1, WP_066095553.1, WP_066091104.1, WP_066091101.1, WP_066086364.1, WP_066090571.1, WP_066084180.1